Target: Tob1
Organism: Mus musculus (translated from human by orthology)
Evidence: text mining, prediction, high-throughput screens or automatic expansion of pathway diagrams; not curated as such by hand
Identifier: Q61471
Protein name: Protein Tob1

Text-mined or predicted regulation:
- Esr1 (Estrogen receptor) regulates transcription of Tob1 [ENCODE-proximal, HTRIdb, PAZAR, DoRothEA confidence D; PMID 18414489]
- Gli2 (Transcription activator GLI2) represses transcription of Tob1 [TFactS, DoRothEA confidence D; PMID 14691458]
- Transcription factors without a cited paper, each regulates transcription of Tob1: Cebpa, Ctcf, E2f4, Ets1, Foxa1, Foxp1, Gata3, Hnf4a, Mitf, Sox2, Stat1, Tfap2c, Vdr, Znf263 [PAZAR, DoRothEA confidence D]; Elf5, Etv4, Hhex, Mbd1, Mbd3, Mycn, Nfya, Nfyb, Nr2f6, Rfx5, Sox13, Tfap4, Tgif2, Zhx2, Zkscan1 [ReMap, DoRothEA confidence D]; Fos [ARACNe-GTEx, PAZAR, DoRothEA confidence D]